A KEGG organism pathway
Organism: Coriobacterium glomerans (Prokaryotes > Bacteria > Actinomycetota > Coriobacterium)
Projected from a reference pathway through KEGG orthologs, so not all of it need apply to this organism.

Reactions
- L-Glutamate => L-Glutamyl-tRNA(Glu). tRNA(Glu) + L-Glutamate + ATP <=> L-Glutamyl-tRNA(Glu) + Diphosphate + AMP (R05578, EC 6.1.1.17). Catalysed by glutamyl-tRNA synthetase: Corgl_0477, Corgl_1081.
- (S)-4-Amino-5-oxopentanoate => 5-Aminolevulinate. 5-Aminolevulinate <=> (S)-4-Amino-5-oxopentanoate (R02272, EC 5.4.3.8). Catalysed by glutamate-1-semialdehyde 2,1-aminomutase: Corgl_0797.

Compounds on the reference map, across all species
L-Glutamate; Heme; Glycine; L-Threonine; Cobamide coenzyme; 5-Aminolevulinate; Bilirubin; Biliverdin; Cytochrome c; Cob(II)alamin; Siroheme; Cob(I)alamin; Porphobilinogen; Aquacob(III)alamin; Hydroxymethylbilane; Uroporphyrinogen III; Protoporphyrinogen IX; Hemoglobin; Chlorophyllide; Protoporphyrin; Precorrin 2; Uroporphyrin III; 4,5-Dioxopentanoate; Cyanocobalamin; Protochlorophyllide; L-Glutamyl-tRNA(Glu); Transferrin[Fe(II)]2; Dimethylbenzimidazole; Transferrin[Fe(III)]2; (R)-1-Aminopropan-2-ol; Coproporphyrinogen III; Aminoimidazole ribotide; Magnesium protoporphyrin; (S)-4-Amino-5-oxopentanoate; D-1-Aminopropan-2-ol O-phosphate; Magnesium protoporphyrin monomethyl ester; N1-(5-Phospho-alpha-D-ribosyl)-5,6-dimethylbenzimidazole; Chlorophyll a; Chlorophyll b; Uroporphyrinogen I; Uroporphyrin I; Coproporphyrinogen I; Coproporphyrin I; Coproporphyrin III; Precorrin 3A; Cobyrinate; Cobinamide; alpha-Ribazole; Coenzyme F430; Sirohydrochlorin; Apoferritin; Apotransferrin; Oxyhemoglobin; Myoglobin; Cytochrome a; Catalase; Peroxidase; (3Z)-Phycocyanobilin; Bilirubin beta-diglucuronide; L-Urobilinogen; I-Urobilinogen; D-Urobilinogen; L-Urobilin; Urobilin; D-Urobilin; Pheophytin a; Bacteriopheophytin; (3Z)-Phycoerythrobilin; (3Z)-Phytochromobilin; Precorrin 6Y; Precorrin 6X; Hydrogenobyrinate; Precorrin 3B; Precorrin 4; Precorrin 8X; Precorrin 5; Hydrogenobyrinate a,c diamide; Cob(II)yrinate a,c diamide; Cob(I)yrinate a,c diamide; Adenosyl cobyrinate a,c diamide; Adenosyl cobyrinate hexaamide; Adenosyl cobinamide; Adenosyl cobinamide phosphate; Adenosine-GDP-cobinamide; Bacteriochlorophyll a; Bacteriochlorophyll b; Cobalt-sirohydrochlorin; Cobalt-precorrin 4; Cobalt-precorrin 6; Cobalt-dihydro-precorrin 6; Cobalt-precorrin 8; 15,16-Dihydrobiliverdin; 13(1)-Hydroxy-magnesium-protoporphyrin IX 13-monomethyl ester; 13(1)-Oxo-magnesium-protoporphyrin IX 13-monomethyl ester; Divinylprotochlorophyllide; Divinyl chlorophyllide a; Divinylchlorophyll a; Zn-Bacteriochlorophyll a; L-Threonine O-3-phosphate; Fe2+; Fe3+; Heme A; Heme O; Cobalt-precorrin 5A; Cobalt-precorrin 5B; Cobalt-precorrin 7; 7(1)-Hydroxychlorophyllide a; Chlorophyllide b; Cobalt-factor III; Pheophorbide a; Red chlorophyll catabolite; Pyropheophorbide a; Primary fluorescent chlorophyll catabolite; 7(1)-Hydroxychlorophyll a; 3-Vinylbacteriochlorophyllide a; 3-Hydroxyethylbacteriochlorophyllide a; 3-Hydroxyethylchlorophyllide a; Bacteriochlorophyllide a; Bacteriochlorophyllide b; 8-Ethyl-12-methyl-3-vinylbacteriochlorophyllide d; Bacteriochlorophyllide d; Bacteriochlorophyllide c; Bacteriochlorophyll d; Bacteriochlorophyll c; Ferritin; 5-Oxo-delta-bilirubin; Geranylgeranyl bacteriochlorophyllide a; Fe-coproporphyrin III; 8,12-Diethyl-3-vinylbacteriochlorophyllide d; 12-Ethyl-8-propyl-3-vinylbacteriochlorophyllide d; 12-Ethyl-8-isobutyl-3-vinylbacteriochlorophyllide d; 8-Ethyl-12-methylbacteriochlorophyllide d; 8,12-Diethylbacteriochlorophyllide d; 12-Ethyl-8-propylbacteriochlorophyllide d; 12-Ethyl-8-isobutylbacteriochlorophyllide d; Geranylgeranyl bacteriochlorophyllide b; Nickel-sirohydrochlorin; Nickel-sirohydrochlorin a,c-diamide; 15,17(3)-Seco-F430-17(3)-acid; Bacteriochlorophyllide e; Biliverdin-IX-delta; Biliverdin-IX-beta; 5-Hydroxybenzimidazole; 12,18-Didecarboxysiroheme; Dihydro-heme d1; Heme d1; 5-Methoxybenzimidazole; 5-Methoxy-6-methylbenzimidazole

This pathway is Porphyrin metabolism - Coriobacterium glomerans.
KEGG pathway cgo00860
Class: Metabolism > Metabolism of cofactors and vitamins

Porphyrins are a group of chemical compounds with the backbone ring structure consisting of four linked pyrrole units. Metal complexes of porphyrins, as well as those of corrinoids with the one-carbon shorter ring structure, play important biological roles. They include iron-containing heme, magnesium-containing chlorophyll, nickel-containing coenzyme F430 and cobalt-containing cobamide (such as vitamin B12 coenzyme) as shown in this map.

Related pathways
- Purine metabolism; Alanine, aspartate and glutamate metabolism; Glycine, serine and threonine metabolism; Riboflavin metabolism
